AGORA2 Hafnia alvei HUMV 5920: CoA synthesis
Organism: Hafnia alvei HUMV 5920
11 reactions and 10 genes.
Reactions are grouped by the subsystem they have in other AGORA2 strains.

1. 3-methyl-2-oxobutanoate hydroxymethyltransferase (MOHMT), EC 2.1.2.11
   3-methyl-2-oxobutanoate + H2O + 5,10-Methylenetetrahydrofolate => 2-Dehydropantoate + 5,6,7,8-Tetrahydrofolate  (cytoplasm)
   Genes: Hafnia_alvei_HUMV_5920__.RAST.CDS.2218
   MetaNetX MNXR3626

2. 2 dehydropantoate 2 reductase (DPRr), EC 1.1.1.169
   2-Dehydropantoate + H+ + NADPH <=> NADP+ + (R)-Pantoate  (cytoplasm)
   Genes: Hafnia_alvei_HUMV_5920__.RAST.CDS.1216 or Hafnia_alvei_HUMV_5920__.RAST.CDS.2453
   MetaNetX MNXR1788

3. pantothenate synthase (PANTS), EC 6.3.2.1
   beta-alanine + ATP + (R)-Pantoate => AMP + H+ + (R)-Pantothenate + Diphosphate  (cytoplasm)
   Genes: Hafnia_alvei_HUMV_5920__.RAST.CDS.2217
   MetaNetX MNXR4088

4. Pantothenate Kinase (PNTK), EC 2.7.1.33
   ATP + (R)-Pantothenate => D-4-Phosphopantothenate + ADP + H+  (cytoplasm)
   Genes: Hafnia_alvei_HUMV_5920__.RAST.CDS.1105
   Rhea 16376; KEGG R03018; MetaNetX MNXR103050

5. Phosphopantothenate-Cysteine Ligase (PPNCL3), EC 6.3.2.-, 6.3.2.5
   D-4-Phosphopantothenate + ATP + L-cysteine => N-((R)-4-Phosphopantothenoyl)-L-cysteine + AMP + H+ + Diphosphate  (cytoplasm)
   Genes: Hafnia_alvei_HUMV_5920__.RAST.CDS.1302
   Rhea 25159; KEGG R04230; MetaNetX MNXR103120

6. Phosphopantothenoylcysteine Decarboxylase (PPCDC), EC 4.1.1.36
   N-((R)-4-Phosphopantothenoyl)-L-cysteine + H+ => CO2 + Pantetheine 4-phosphate  (cytoplasm)
   Genes: Hafnia_alvei_HUMV_5920__.RAST.CDS.1302 and Hafnia_alvei_HUMV_5920__.RAST.CDS.1302
   Rhea 16796; KEGG R03269; MetaNetX MNXR103098

7. Phosphopantetheine Adenylyltransferase (Ec 2.7.7.3) (PTPAT)
   ATP + H+ + Pantetheine 4-phosphate => Dephospho-CoA + Diphosphate  (cytoplasm)
   Genes: Hafnia_alvei_HUMV_5920__.RAST.CDS.1297
   MetaNetX MNXR4514

8. Dephospho Coenzyme A Kinase (DPCOAK), EC 2.7.1.24
   ATP + Dephospho-CoA => ADP + CoA + H+  (cytoplasm)
   Genes: Hafnia_alvei_HUMV_5920__.RAST.CDS.2177
   Rhea 18248; KEGG R00130; MetaNetX MNXR97762

9. (R)-4-Phosphopantothenate:L-Cysteine Ligase Ec:6.3.2.5 (r0671)
   D-4-Phosphopantothenate + CTP + L-cysteine => N-((R)-4-Phosphopantothenoyl)-L-cysteine + CMP + H+ + Diphosphate  (cytoplasm)
   Genes: Hafnia_alvei_HUMV_5920__.RAST.CDS.1302
   MetaNetX MNXR4400

10. acyl-carrier protein synthase (ACPS1), EC 2.7.8.7
   apoprotein + CoA => acyl carrier protein + H+ + adenosine 3,5-bismonophosphate(4-)  (cytoplasm)
   Genes: Hafnia_alvei_HUMV_5920__.RAST.CDS.449
   MetaNetX MNXR81542

11. [acyl-carrier-protein] phosphodiesterase (ACPpds), EC 3.1.4.14
   acyl carrier protein + H2O => apoprotein + H+ + Pantetheine 4-phosphate  (cytoplasm)
   Genes: Hafnia_alvei_HUMV_5920__.RAST.CDS.2410
   MetaNetX MNXR81549

Genes: Hafnia_alvei_HUMV_5920__.RAST.CDS.449, Hafnia_alvei_HUMV_5920__.RAST.CDS.2410, Hafnia_alvei_HUMV_5920__.RAST.CDS.2177, Hafnia_alvei_HUMV_5920__.RAST.CDS.1216, Hafnia_alvei_HUMV_5920__.RAST.CDS.2453, Hafnia_alvei_HUMV_5920__.RAST.CDS.2218, Hafnia_alvei_HUMV_5920__.RAST.CDS.2217, Hafnia_alvei_HUMV_5920__.RAST.CDS.1105, Hafnia_alvei_HUMV_5920__.RAST.CDS.1302, Hafnia_alvei_HUMV_5920__.RAST.CDS.1297